One subsystem of Gut microbiome atlas model msp_1280, a genome-scale metabolic model of Elusimicrobia bacterium UBA1436 (metagenomic species pangenome msp_1280): 6 reactions.
The model file names no subsystems; reactions are grouped by the subsystem or pathway that their identifiers have in BiGG, VMH, KEGG or MetaCyc, so a group may be only a fragment of its pathway.

1. ATP:D-glucose 6-phosphotransferase, EC 2.7.1.1, 2.7.1.2
   ATP + D-Glucose => ADP + D-glucose-6-phosphate  (cytosol)

2. myo-Inositol:NAD+ 2-oxidoreductase, EC 1.1.1.18
   NADH + H+ + 2-Inosose => NAD + L-Inositol  (cytosol)

3. 1D-myo-Inositol 3-phosphate phosphahydrolase, EC 3.1.3.25
   H2O + Inositol 3-phosphate => Phosphate + H+ + L-Inositol  (cytosol)

4. dTTP:alpha-D-glucose-1-phosphate thymidylyltransferase, EC 2.7.7.24, 2.7.7.33
   Glucose-1-phosphate + TTP <=> PPi + dTDPglucose  (cytosol)

5. dTDPglucose 4,6-hydro-lyase, EC 4.2.1.46
   dTDPglucose => H2O + dTDP-4-oxo-6-deoxy-D-glucose  (cytosol)

6. dTDP-4-dehydro-6-deoxy-D-glucose 3,5-epimerase, EC 5.1.3.13
   dTDP-4-oxo-6-deoxy-D-glucose <=> dTDP-4-oxo-L-rhamnose  (cytosol)

Subsystem: Streptomycin biosynthesis